Cytoskeleton organisation > microtubular network > microtubule Tubulin heterodimer formation > gamma-Tubulin Ring Complex (gamma-TuRC) > component GCP4
Physcomitrium patens, MapMan bin assignment (PLAZA 5.0)

Identifier: 20.1.2.1.4
Parent bin: Cytoskeleton organisation > microtubular network > microtubule Tubulin heterodimer formation > gamma-Tubulin Ring Complex (gamma-TuRC)

Genes assigned to this bin (1):
- LOC112291931 (gamma-tubulin complex component 4)
